Organism: Baia soyae. Proteins placed by automatic annotation (unreviewed entries).

Other members. Genes: efp (EDD57_10160, A0A4R2S258)

Pathway: polypeptide chain elongation (protein biosynthesis) in Baia soyae.
